Aminoacyl-tRNA biosynthesis - Amphimedon queenslandica (sponge)
KEGG pathway aqu00970
Organism: Amphimedon queenslandica (sponge) (Eukaryotes > Animals > other Metazoa > Poriferans)
Derived from the reference map by orthology, which does not show that the pathway is active here.
Class: Genetic Information Processing > Translation

[Reactions]
  L-Tyrosine => L-Tyrosyl-tRNA(Tyr). ATP + L-Tyrosine + tRNA(Tyr) <=> AMP + Diphosphate + L-Tyrosyl-tRNA(Tyr) (R02918, EC 6.1.1.1). Catalysed by tyrosyl-tRNA synthetase: 100633408, 100634670, 100639078, 100639567.
  L-Alanine => L-Alanyl-tRNA. ATP + L-Alanine + tRNA(Ala) <=> AMP + Diphosphate + L-Alanyl-tRNA (R03038, EC 6.1.1.7). Catalysed by alanyl-tRNA synthetase: 100631583, 100637660.
  L-Arginine => L-Arginyl-tRNA(Arg). ATP + L-Arginine + tRNA(Arg) <=> AMP + Diphosphate + L-Arginyl-tRNA(Arg) (R03646, EC 6.1.1.19). Catalysed by arginyl-tRNA synthetase: 100639053.
  L-Asparagine => L-Asparaginyl-tRNA(Asn). ATP + L-Asparagine + tRNA(Asn) <=> AMP + Diphosphate + L-Asparaginyl-tRNA(Asn) (R03648, EC 6.1.1.22). Catalysed by asparaginyl-tRNA synthetase: 100633460, 100633820.
  L-Asparaginyl-tRNA(Asn) => L-Aspartyl-tRNA(Asn). L-Asparaginyl-tRNA(Asn) + L-Glutamate + Orthophosphate + ADP <=> L-Aspartyl-tRNA(Asn) + L-Glutamine + ATP + H2O (R04212, EC 6.3.5.6). Catalysed by aspartyl-tRNA(Asn)/glutamyl-tRNA(Gln) amidotransferase subunit A: 100635466, 100637035; aspartyl-tRNA(Asn)/glutamyl-tRNA(Gln) amidotransferase subunit B: 100631448.
  L-Cysteine => L-Cysteinyl-tRNA(Cys). ATP + L-Cysteine + tRNA(Cys) <=> AMP + Diphosphate + L-Cysteinyl-tRNA(Cys) (R03650, EC 6.1.1.16). Catalysed by cysteinyl-tRNA synthetase: 100634611.
  L-Glutamine => Glutaminyl-tRNA. ATP + L-Glutamine + tRNA(Gln) <=> AMP + Diphosphate + Glutaminyl-tRNA (R03652, EC 6.1.1.18). Catalysed by glutaminyl-tRNA synthetase: 100638072.
  Glutaminyl-tRNA => L-Glutamyl-tRNA(Gln). Glutaminyl-tRNA + L-Glutamate + Orthophosphate + ADP <=> L-Glutamyl-tRNA(Gln) + L-Glutamine + ATP + H2O (R03905, EC 6.3.5.7). Catalysed by aspartyl-tRNA(Asn)/glutamyl-tRNA(Gln) amidotransferase subunit A: 100635466, 100637035; aspartyl-tRNA(Asn)/glutamyl-tRNA(Gln) amidotransferase subunit B: 100631448.
  Glycine => Glycyl-tRNA(Gly). ATP + Glycine + tRNA(Gly) <=> AMP + Diphosphate + Glycyl-tRNA(Gly) (R03654, EC 6.1.1.14). Catalysed by glycyl-tRNA synthetase: 100635899.
  L-Histidine => L-Histidyl-tRNA(His). ATP + L-Histidine + tRNA(His) <=> AMP + Diphosphate + L-Histidyl-tRNA(His) (R03655, EC 6.1.1.21). Catalysed by histidyl-tRNA synthetase: 100639951, 100640501.
  L-Isoleucine => L-Isoleucyl-tRNA(Ile). ATP + L-Isoleucine + tRNA(Ile) <=> AMP + Diphosphate + L-Isoleucyl-tRNA(Ile) (R03656, EC 6.1.1.5). Catalysed by isoleucyl-tRNA synthetase: 100631398, 100635948.
  L-Leucine => L-Leucyl-tRNA. ATP + L-Leucine + tRNA(Leu) <=> AMP + Diphosphate + L-Leucyl-tRNA (R03657, EC 6.1.1.4). Catalysed by leucyl-tRNA synthetase: 100638867.
  L-Lysine => L-Lysyl-tRNA. ATP + L-Lysine + tRNA(Lys) <=> AMP + Diphosphate + L-Lysyl-tRNA (R03658, EC 6.1.1.6). Catalysed by lysyl-tRNA synthetase, class II: 100632652.
  L-Methionine => L-Methionyl-tRNA. ATP + L-Methionine + tRNA(Met) <=> AMP + Diphosphate + L-Methionyl-tRNA (R03659, EC 6.1.1.10). Catalysed by methionyl-tRNA synthetase: 100632862, 100633848, 100633974, 100638267.
  L-Phenylalanine => L-Phenylalanyl-tRNA(Phe). ATP + L-Phenylalanine + tRNA(Phe) <=> AMP + Diphosphate + L-Phenylalanyl-tRNA(Phe) (R03660, EC 6.1.1.20). Catalysed by phenylalanyl-tRNA synthetase alpha chain: 100631566, 100634616, 100637298; phenylalanyl-tRNA synthetase beta chain: 100632109.
  L-Proline => L-Prolyl-tRNA(Pro). ATP + L-Proline + tRNA(Pro) <=> AMP + Diphosphate + L-Prolyl-tRNA(Pro) (R03661, EC 6.1.1.15). Catalysed by prolyl-tRNA synthetase: 100634398, 100637392; bifunctional glutamyl/prolyl-tRNA synthetase: 100636745.
  L-Serine => L-Seryl-tRNA(Ser). ATP + L-Serine + tRNA(Ser) <=> AMP + Diphosphate + L-Seryl-tRNA(Ser) (R03662, EC 6.1.1.11). Catalysed by seryl-tRNA synthetase: 100634925, 100635965, 100639178, 100639303, 105313434.
  L-Threonine => L-Threonyl-tRNA(Thr). ATP + L-Threonine + tRNA(Thr) <=> AMP + Diphosphate + L-Threonyl-tRNA(Thr) (R03663, EC 6.1.1.3). Catalysed by threonyl-tRNA synthetase: 100641520.
  L-Tryptophan => L-Tryptophanyl-tRNA(Trp). ATP + L-Tryptophan + tRNA(Trp) <=> AMP + Diphosphate + L-Tryptophanyl-tRNA(Trp) (R03664, EC 6.1.1.2). Catalysed by tryptophanyl-tRNA synthetase: 100632243, 100632669, 100633958, 100640673, 100640801, 100641179.
  L-Valine => L-Valyl-tRNA(Val). ATP + L-Valine + tRNA(Val) <=> AMP + Diphosphate + L-Valyl-tRNA(Val) (R03665, EC 6.1.1.9). Catalysed by valyl-tRNA synthetase: 100640370.
  L-Aspartate => L-Aspartyl-tRNA(Asp). tRNA(Asp) + L-Aspartate + ATP <=> L-Aspartyl-tRNA(Asp) + Diphosphate + AMP (R05577, EC 6.1.1.12). Catalysed by aspartyl-tRNA synthetase: 100640845; aspartyl-tRNA synthetase: 100634679.
  L-Glutamate => L-Glutamyl-tRNA(Glu). tRNA(Glu) + L-Glutamate + ATP <=> L-Glutamyl-tRNA(Glu) + Diphosphate + AMP (R05578, EC 6.1.1.17). Catalysed by glutamyl-tRNA synthetase: 105313784, 109588888; bifunctional glutamyl/prolyl-tRNA synthetase: 100636745.
  L-Serine => L-Seryl-tRNA(Sec). ATP + L-Serine + tRNA(Sec) <=> AMP + Diphosphate + L-Seryl-tRNA(Sec) (R08218, EC 6.1.1.11). Catalysed by seryl-tRNA synthetase: 100634925, 100635965, 100639178, 100639303, 105313434.
  L-Seryl-tRNA(Sec) => O-Phosphoseryl-tRNA(Sec). L-Seryl-tRNA(Sec) + ATP <=> O-Phosphoseryl-tRNA(Sec) + ADP (R08223, EC 2.7.1.164). Catalysed by O-phosphoseryl-tRNA(Sec) kinase: 100632695.
  O-Phosphoseryl-tRNA(Sec) => L-Selenocysteinyl-tRNA(Sec). O-Phosphoseryl-tRNA(Sec) + Selenophosphoric acid + H2O <=> L-Selenocysteinyl-tRNA(Sec) + 2 Orthophosphate (R08224, EC 2.9.1.2). Catalysed by O-phospho-L-seryl-tRNASec:L-selenocysteinyl-tRNA synthase: 100641076.

[Other genes on the map]
  KEG45_t10 (64987420): tRNA-Arg [K14219]
  KEG45_t02 (64987416): tRNA-Cys [K14222]
  KEG45_t11 (64987421): tRNA-Gln [K14223]
  KEG45_t15 (64987423): tRNA-Glu [K14224]
